Gut microbiome atlas model msp_0605: Histidine metabolism
Organism: unclassified Oscillospiraceae (metagenomic species pangenome msp_0605)
7 reactions.
The model file names no subsystems; reactions are grouped by the subsystem or pathway that their identifiers have in BiGG, VMH, KEGG or MetaCyc, so a group may be only a fragment of its pathway.

reaction | equation | compartment | EC | gene rule | PMID
rxn00865: Nalpha-(beta-alanyl)-L-histidine hydrolase | H2O + Carnosine <-> beta-Alanine + L-Histidine | cytosol | 3.4.13.3, 3.4.13.20 | - | -
rxn01642: 4-imidazolone-5-propanoate amidohydrolase | H2O + 4-Imidazolone-5-propanoate -> N-Formimino-L-glutamate | cytosol | 3.5.2.7 | - | -
rxn01641: 5-Formiminotetrahydrofolate:L-glutamate N-formiminotransferase | L-Glutamate + 5-Formiminotetrahydrofolate <-> Tetrahydrofolate + N-Formimino-L-glutamate | cytosol | 2.1.2.5 | - | -
rxn02160: L-Histidinol-phosphate phosphohydrolase | H2O + L-histidinol-phosphate -> Phosphate + H+ + L-Histidinol | cytosol | 3.1.3.15 | - | -
rxn02320: 5-Amino-2-oxopentanoate:2-oxoglutarate aminotransferase | 2-Oxoglutarate + L-histidinol-phosphate <-> L-Glutamate + imidazole acetol-phosphate | cytosol | 2.6.1.9 | - | -
rxn03175: N-(5'-Phospho-D-ribosylformimino)-5-amino-1- | phosphoribosylformiminoaicar-phosphate <-> phosphoribulosylformimino-AICAR-phosphate | cytosol | 5.3.1.16 | - | -
rxn03135: Imidazole-glycerol-3-phosphate synthase | L-Glutamine + phosphoribulosylformimino-AICAR-phosphate -> L-Glutamate + H+ + D-erythro-imidazol-glycerol-phosphate + AICAR | cytosol | 2.4.2.-, 4.1.3.-, 4.3.2.10 | - | -